# Vesicle trafficking > post-Golgi trafficking > coat protein recruiting > ARF-GTPase activation > class I ARF-GAP protein

Organism: Zea mays
Source: MapMan bin assignment (PLAZA 5.0)

Genes assigned to this bin (4):
- LOC103632959 (ADP-ribosylation factor GTPase-activating protein AGD3)
- LOC103653236 (ADP-ribosylation factor GTPase-activating protein AGD3)
- Zm00001eb185350
- LOC100383138 (putative ARF GTPase activating domain protein with ankyrin repeat-containing protein)

Identifier: 22.3.2.3.1
Parent bin: Vesicle trafficking > post-Golgi trafficking > coat protein recruiting > ARF-GTPase activation
